Protein homeostasis > autophagy > phagophore expansion > ATG8/12-activating E1 protein (ATG7)
Solanum tuberosum, MapMan bin assignment (PLAZA 5.0)

Identifier: 19.3.3.2
Parent bin: Protein homeostasis > autophagy > phagophore expansion

Genes assigned to this bin (1):
- LOC102590967 (ubiquitin-like modifier-activating enzyme atg7)
